Sulfur relay system - Entomomonas moraniae
KEGG pathway emo04122
Organism: Entomomonas moraniae (Prokaryotes > Bacteria > other Gammaproteobacteria > Entomomonas)
Genes are placed on KEGG's reference pathway by orthology. The organism may not use every step.
Class: Genetic Information Processing > Folding, sorting and degradation

Ubiquitin and ubiquitin-like proteins (Ubls) are signalling messengers that control many cellular functions, such as cell proliferation, apoptosis, and DNA repair. It is suggested that Ub-protein modification evolved from prokaryotic sulfurtransfer systems. Molybdenum cofactor (Moco) and thiamin are sulfur-containing cofactors whose biosynthesis includes a key sulfur transfer step that uses unique sulfur carrier proteins, MoaD and ThiS. Ubiquitin, MoaD, and ThiS are all structurally related proteins whose C-termini are activated through adenylation by homologous E1-like enzymes. s2T biosynthesis may share similar chemistry with Moco and thiamin synthesis. In Saccharomyces cerevisiae, Urm1 and Uba4 function as part of a ubl protein conjugation system, though they have sequence homology to bacterial sulfur-transfer enzymes and the ability to function in sulfur transfer.

[Interactions and regulation (reference wiring, genes placed by orthology)]
* DM558_06875 [iscS] activates DM558_03130 [TST]/DM558_15320 [TST].
* DM558_06875 [iscS] activates tusA/DM558_03165 [tusA].
* tusA/DM558_03165 [tusA] activates tusD.
* tusD activates tusC and tusE.
* tusE activates mnmA by binding.
* DM558_06625 [moaD] binds moeB/DM558_06645 [moeB].
* DM558_06625 [moaD] activates DM558_06620 [MOCS2B].
* DM558_06875 [iscS] activates moeB/DM558_06645 [moeB].
* dsrH activates tusC.
* DM558_06875 [iscS] activates thiI.

[Genes]
* DM558_06875: IscS subfamily cysteine desulfurase [K04487; EC 2.8.1.7]
* DM558_03130: sulfurtransferase [K01011; EC 2.8.1.1, 2.8.1.2]
* DM558_15320: sulfurtransferase [K01011; EC 2.8.1.1, 2.8.1.2]
* DM558_03165: sulfurtransferase TusA family protein [K04085; EC 2.8.1.-]
* tusA (DM558_09965): sulfurtransferase TusA [K04085; EC 2.8.1.-]
* dsrH (DM558_01000): sulfurtransferase complex subunit TusB [K07237]
* tusC (DM558_01005): sulfurtransferase complex subunit TusC [K07236]
* tusD (DM558_01010): sulfurtransferase complex subunit TusD [K07235; EC 2.8.1.-]
* tusE (DM558_00995): TusE/DsrC/DsvC family sulfur relay protein [K11179; EC 2.8.1.-]
* mnmA (DM558_09195): tRNA 2-thiouridine(34) synthase MnmA [K00566; EC 2.8.1.13]
* DM558_06620: molybdenum cofactor biosynthesis protein MoaE [K03635; EC 2.8.1.12]
* moaA (DM558_06600): GTP 3',8-cyclase MoaA [K03639; EC 4.1.99.22]
* DM558_06625: MoaD/ThiS family protein [K03636]
* DM558_06645: HesA/MoeB/ThiF family protein [K21029; EC 2.7.7.80]
* moeB (DM558_15250): molybdopterin-synthase adenylyltransferase MoeB [K21029; EC 2.7.7.80]
* moaC (DM558_06630): cyclic pyranopterin monophosphate synthase MoaC [K03637; EC 4.6.1.17]
* DM558_06605: molybdopterin adenylyltransferase [K03831; EC 2.7.7.75]
* thiI (DM558_08580): tRNA 4-thiouridine(8) synthase ThiI [K03151; EC 2.8.1.4]
* thiS (DM558_08885): sulfur carrier protein ThiS [K03154]
